L-serine biosynthesis in Marinobacter nauticus

Class: Amino-acid biosynthesis. Proteins placed by automatic annotation (unreviewed entries).

Sub-pathway: L-serine from 3-phospho-D-glycerate
Step 1 of 3: phosphoglycerate dehydrogenase (EC 1.1.1.95); 2-oxoglutarate reductase (EC 1.1.1.399). Genes: BEE62_05885 (A0A1M2UWI7)
  (2R)-3-phosphoglycerate + NAD(+) = 3-phosphooxypyruvate + NADH + H(+) [RHEA:12641]
  (R)-2-hydroxyglutarate + NAD(+) = 2-oxoglutarate + NADH + H(+) [RHEA:49612]
Step 2 of 3: phosphoserine transaminase (EC 2.6.1.52). Genes: serC (BEE62_08785, A0A1M2UY24)
  O-phospho-L-serine + 2-oxoglutarate = 3-phosphooxypyruvate + L-glutamate [RHEA:14329]
  4-(phosphooxy)-L-threonine + 2-oxoglutarate = (R)-3-hydroxy-2-oxo-4-phosphooxybutanoate + L-glutamate [RHEA:16573]
Step 3 of 3: phosphoserine phosphatase (EC 3.1.3.3). Genes: BEE62_06050 (A0A1M2UWH6)
  O-phospho-L-serine + H2O = L-serine + phosphate [RHEA:21208]
  O-phospho-D-serine + H2O = D-serine + phosphate [RHEA:24873]
